# Protein translocation > nucleus > nucleocytoplasmic transport > cargo receptor activities > import karyopherin (IMB3)

Organism: Chara braunii
Source: MapMan bin assignment (PLAZA 5.0)

Genes assigned to this bin (1):
- CBR_g74670

Identifier: 23.5.1.2.4
Parent bin: Protein translocation > nucleus > nucleocytoplasmic transport > cargo receptor activities
